Protein biosynthesis > ribosome biogenesis > small ribosomal subunit (SSU) > SSU processome
Zoysia japonica ssp. nagirizaki, MapMan bin assignment (PLAZA 5.0)

Identifier: 17.1.3.2
Parent bin: Protein biosynthesis > ribosome biogenesis > small ribosomal subunit (SSU)
Child terms with annotated genes: Protein biosynthesis > ribosome biogenesis > small ribosomal subunit (SSU) > SSU processome > pre-40S ribosomal subunit nuclear assembly (22); Protein biosynthesis > ribosome biogenesis > small ribosomal subunit (SSU) > SSU processome > pre-40S ribosomal subunit nuclear export (3)

Protein biosynthesis > ribosome biogenesis > small ribosomal subunit (SSU) > SSU processome > pre-40S ribosomal subunit nuclear assembly (22):
Zjn_sc00010.1.g00910.1.sm.mkhc, Zjn_sc00004.1.g13680.1.am.mkhc, Zjn_sc00007.1.g06080.1.sm.mkhc, Zjn_sc00014.1.g03300.1.sm.mkhc, Zjn_sc00017.1.g04750.1.cf-es.mkhc, Zjn_sc00093.1.g00120.1.am.mkhc, Zjn_sc00143.1.g00030.1.am.mkhc, Zjn_sc00127.1.g00690.1.sm.mk, Zjn_sc00023.1.g01780.1.sm.mkhc, Zjn_sc00003.1.g12160.1.am.mkhc, Zjn_sc00013.1.g03620.1.sm.mkhc, Zjn_sc00071.1.g02270.1.sm.mkhc, Zjn_sc00002.1.g01760.1.sm.mkhc, Zjn_sc00019.1.g03030.1.sm.mkhc, Zjn_sc00030.1.g01440.1.sm.mkhc, Zjn_sc00002.1.g08300.1.am.mkhc, Zjn_sc00131.1.g00020.1.sm.mkhc, Zjn_sc00008.1.g00840.1.am.mkhc, Zjn_sc00031.1.g00920.1.sm.mkhc, Zjn_sc00019.1.g01200.1.sm.mkhc, Zjn_sc00065.1.g01310.1.sm.mkhc, Zjn_sc00040.1.g02920.1.sm.mkhc

Protein biosynthesis > ribosome biogenesis > small ribosomal subunit (SSU) > SSU processome > pre-40S ribosomal subunit nuclear export (3):
- Zjn_sc00001.1.g02810.1.am.mkhc
- Zjn_sc00040.1.g02140.1.sm.mkhc
- Zjn_sc00127.1.g00460.1.sm.mkhc
